Organism: Sulfitobacter sabulilitoris. Proteins placed by automatic annotation (unreviewed entries).

Sub-pathway: glycine from L-serine
Step 1 of 1: glycine hydroxymethyltransferase (EC 2.1.2.1). Genes: glyA (FDT80_07610, A0A5S3PM00)
  (6R)-5,10-methylene-5,6,7,8-tetrahydrofolate + glycine + H2O = (6S)-5,6,7,8-tetrahydrofolate + L-serine [RHEA:15481]

Pathway: glycine biosynthesis (amino-acid biosynthesis) in Sulfitobacter sabulilitoris.
